L-lysine degradation via saccharopine pathway in Yersinia thracica

Class: Amino-acid degradation. Proteins placed by automatic annotation (unreviewed entries).

Sub-pathway: glutaryl-CoA from L-lysine
Step 6 of 6: dihydrolipoyllysine-residue succinyltransferase (EC 2.3.1.61). Genes: sucB (ERS008472_00744, A0A0T9NK59)
  N(6)-[(R)-dihydrolipoyl]-L-lysyl-[protein] + succinyl-CoA = N(6)-[(R)-S(8)-succinyldihydrolipoyl]-L-lysyl-[protein] + CoA [RHEA:15213]
